One subsystem of EMBL GEMs Rhodoferax antarcticus DSM 24876, a genome-scale metabolic model of Rhodoferax antarcticus DSM 24876: 7 reactions and 2 genes.
The model file names no subsystems; reactions are grouped by the subsystem or pathway that their identifiers have in BiGG, VMH, KEGG or MetaCyc, so a group may be only a fragment of its pathway.

- L-Arginine + H2O -> Urea + L Ornithine in the cytosol. Arginase (EC 3.5.3.1), encoded by WP_075585401.1.
- Carbamoyl phosphate + L Ornithine <-> L-Citrulline + H+ + Phosphate in the cytosol. Ornithine carbamoyltransferase (EC 2.1.3.3), no gene assigned.
- Coenzyme A + Nicotinamide adenine dinucleotide + S Methylmalonate semialdehyde -> CO2 + Nicotinamide adenine dinucleotide - reduced + Propanoyl-CoA in the cytosol. Methylmalonate semialdehyde dehydrogenase  acylating, no gene assigned.
- H2O + S-Ribosyl-L-homocysteine -> L-Homocysteine + D-Ribose in the cytosol. 5 deoxyribos 5 ylhomocysteinase (EC 4.4.1.21), no gene assigned.
- O-Succinyl-L-homoserine + Methanethiol -> H+ + L-Methionine + Succinate in the cytosol. O succinylhomoserine lyase  methanethiol (EC 4.2.99.9), no gene assigned.
- Hydrogen peroxide + L-Methionine -> H2O + L Methionine S oxide in the cytosol. L methionine S oxide reductase  H2O2, encoded by WP_083633947.1.
- Reduced thioredoxin + L Methionine S oxide -> H2O + L-Methionine + Oxidized thioredoxin in the cytosol. L methionine S oxide reductase  trdrd (EC 1.8.4.13, 1.8.4.14), encoded by WP_083633947.1.

Subsystem: Amino acids and related molecules